Organism: Crenothrix polyspora. Proteins placed by automatic annotation (unreviewed entries).

Sub-pathway: formate from formaldehyde (H(4)MPT route)
Step 3 of 5: methenyltetrahydromethanopterin cyclohydrolase (EC 3.5.4.27). Genes: mch (CRENPOLYSF1_140025, A0A1R4H1Z7)
  5,10-methenyl-5,6,7,8-tetrahydromethanopterin + H2O = N(5)-formyl-5,6,7,8-tetrahydromethanopterin + H(+) [RHEA:19053]
Step 4 of 5: formylmethanofuran--tetrahydromethanopterin N-formyltransferase (EC 2.3.1.101). Genes: ffsA (CRENPOLYSF2_3670002, A0A1R4HC70), ffsA (CRENPOLYSF1_610012, A0A1R4HFE4)
  N-formylmethanofuran + 5,6,7,8-tetrahydromethanopterin + H(+) = N(5)-formyl-5,6,7,8-tetrahydromethanopterin + methanofuran [RHEA:18061]

Pathway: formaldehyde degradation (one-carbon metabolism) in Crenothrix polyspora.
